Organism: Hyphomicrobium sulfonivorans. Proteins placed by automatic annotation (unreviewed entries).

Member: glycerol-3-phosphate dehydrogenase [NAD(P)(+)] (EC 1.1.1.94); glycerol-3-phosphate dehydrogenase (NAD(+)) (EC 1.1.1.8). Genes: gpsA (APY04_0647, A0A109BM07)
  sn-glycerol 3-phosphate + NAD(+) = dihydroxyacetone phosphate + NADH + H(+) [RHEA:11092]
  sn-glycerol 3-phosphate + NADP(+) = dihydroxyacetone phosphate + NADPH + H(+) [RHEA:11096]

Pathway: glycerophospholipid metabolism (membrane lipid metabolism) in Hyphomicrobium sulfonivorans.
